Organism: Alca torda. Proteins placed by automatic annotation (unreviewed entries).

Member: cytochrome-c oxidase (EC 7.1.1.9). Genes: COI (B0YIN7)
  4 Fe(II)-[cytochrome c] + O2 + 8 H(+)(in) = 4 Fe(III)-[cytochrome c] + 2 H2O + 4 H(+)(out) [RHEA:11436]
Other members. Genes: Cox7b (ALCTOR_R03056, A0A7K6YCI7), Cox4i1 (ALCTOR_R00825, A0A7K6YE68), Cox5a (ALCTOR_R10988, A0A7K6YPH2), Cox7c (ALCTOR_R04194, A0A7K6YWC7), Cox6a1 (ALCTOR_R05746, A0A7K6Z8P9), Cox8a (ALCTOR_R05446, A0A7K6Z9B6)

Pathway: oxidative phosphorylation (energy metabolism) in Alca torda.
